A KEGG organism pathway
Organism: Vibrio neocaledonicus (Prokaryotes > Bacteria > other Gammaproteobacteria > Vibrio)
Derived from the reference map by orthology, which does not show that the pathway is active here.
Only part of this genome's gene assignments is listed here.

## Genes
- D3H41_01660: type 3 dihydrofolate reductase [K00287; EC 1.5.1.3]
- D3H41_03100: dihydrofolate reductase [K00287; EC 1.5.1.3]
- D3H41_14755: methionine synthase [K00548; EC 2.1.1.13]
- D3H41_02470: thymidylate synthase [K00560; EC 2.1.1.45]
- D3H41_03580: serine hydroxymethyltransferase [K00600; EC 2.1.2.1]
- D3H41_18730: serine hydroxymethyltransferase [K00600; EC 2.1.2.1]
- D3H41_14020: 5-formyltetrahydrofolate cyclo-ligase [K01934; EC 6.3.3.2]

The pathway described above: Folate transport and metabolism - Vibrio neocaledonicus
KEGG pathway vnl04981
Class: Organismal Systems > Digestive system
